# Galactose metabolism - Cucurbita maxima (winter squash)
KEGG pathway cmax00052
Organism: Cucurbita maxima (winter squash) (Eukaryotes > Plants > Eudicots > Cucumber family)
Genes are placed on KEGG's reference pathway by orthology. The organism may not use every step.
Class: Metabolism > Carbohydrate metabolism

Galactose degradation, Leloir pathway, galactose => alpha-D-glucose-1P (module M00632, partly present)
1) D-Galactose <=> alpha-D-Galactose (R10619, EC 5.1.3.3). Catalysed by aldose 1-epimerase: 111482311, 111465354, 111484817.
2) alpha-D-Galactose => alpha-D-Galactose 1-phosphate. Reaction R01092. No gene is listed for this step.
3) alpha-D-Galactose 1-phosphate + UDP-glucose <=> UDP-alpha-D-galactose + D-Glucose 1-phosphate. UDP-glucose + alpha-D-Galactose 1-phosphate <=> D-Glucose 1-phosphate + UDP-alpha-D-galactose (R00955, EC 2.7.7.12). Catalysed by UDPglucose--hexose-1-phosphate uridylyltransferase: 111479740.
4) UDP-alpha-D-galactose <=> UDP-glucose. UDP-glucose <=> UDP-alpha-D-galactose (R00291, EC 5.1.3.2). Catalysed by UDP-glucose 4-epimerase: 111469065, 111468910, 111491520, 111483422, 111480760.

Further reactions
D-Tagatose 6-phosphate <=> D-Tagatose 1,6-bisphosphate. D-Tagatose 6-phosphate + ATP <=> D-Tagatose 1,6-bisphosphate + ADP (R03236, EC 2.7.1.11). Catalysed by 6-phosphofructokinase 1: 111485178, 111492688, 111482815, 111478077, 111498337, 111486396, 111469242.
D-Tagatose 6-phosphate <=> D-Tagatose 1,6-bisphosphate. CTP + D-Tagatose 6-phosphate <=> CDP + D-Tagatose 1,6-bisphosphate (R03237, EC 2.7.1.11). Catalysed by 6-phosphofructokinase 1: 111485178, 111492688, 111482815, 111478077, 111498337, 111486396, 111469242.
D-Tagatose 6-phosphate <=> D-Tagatose 1,6-bisphosphate. UTP + D-Tagatose 6-phosphate <=> UDP + D-Tagatose 1,6-bisphosphate (R03238, EC 2.7.1.11). Catalysed by 6-phosphofructokinase 1: 111485178, 111492688, 111482815, 111478077, 111498337, 111486396, 111469242.
D-Tagatose 6-phosphate <=> D-Tagatose 1,6-bisphosphate. ITP + D-Tagatose 6-phosphate <=> IDP + D-Tagatose 1,6-bisphosphate (R03239, EC 2.7.1.11). Catalysed by 6-phosphofructokinase 1: 111485178, 111492688, 111482815, 111478077, 111498337, 111486396, 111469242.
alpha-D-Galactose 1-phosphate <=> UDP-alpha-D-galactose. UTP + alpha-D-Galactose 1-phosphate <=> Diphosphate + UDP-alpha-D-galactose (R00502, EC 2.7.7.64). Catalysed by UDP-sugar pyrophosphorylase: 111487149.
Lactose => alpha-D-Glucose + D-Galactose. Lactose + H2O <=> alpha-D-Glucose + D-Galactose (R01678, EC 3.2.1.23). Catalysed by beta-galactosidase: 111486104; beta-galactosidase: 111467663.
alpha-D-Glucose <=> alpha-D-Glucose 6-phosphate. ATP + alpha-D-Glucose <=> ADP + alpha-D-Glucose 6-phosphate (R01786, EC 2.7.1.1). Catalysed by hexokinase: 111485177, 111476773, 111499416, 111465510, 111466822, 111490727, 111493878, 111477592, 111484000, 111485426.
Galactan => D-Galactose. Galactan + H2O <=> D-Galactose + Galactan (R01105, EC 3.2.1.23). Catalysed by beta-galactosidase: 111486104.
UDP-alpha-D-galactose => alpha-D-Galactosyl-(1->3)-1D-myo-inositol. UDP-alpha-D-galactose + myo-Inositol <=> UDP + alpha-D-Galactosyl-(1->3)-1D-myo-inositol (R01192, EC 2.4.1.123). Catalysed by inositol 3-alpha-galactosyltransferase: 111494299, 111466466, 111467902, 111499288, 111482187.
alpha-D-Galactosyl-(1->3)-1D-myo-inositol <=> D-Galactose + myo-Inositol. alpha-D-Galactosyl-(1->3)-1D-myo-inositol + H2O <=> myo-Inositol + D-Galactose (R01194, EC 3.2.1.22). Catalysed by alpha-galactosidase: 111483287, 111484225, 111466509, 111466515.
Sucrose + alpha-D-Galactosyl-(1->3)-1D-myo-inositol => Raffinose. alpha-D-Galactosyl-(1->3)-1D-myo-inositol + Sucrose <=> myo-Inositol + Raffinose (R02411, EC 2.4.1.82). Catalysed by raffinose synthase: 111495047, 111465939, 111482219, 111486385, 111467164, 111480526, 111485111, 111476420, 111465217.
Raffinose => Sucrose. Raffinose + H2O <=> D-Galactose + Sucrose (R01103, EC 3.2.1.22). Catalysed by alpha-galactosidase: 111483287, 111484225, 111466509, 111466515.
Sucrose => D-Glucose + D-Fructose. Sucrose + H2O <=> D-Fructose + D-Glucose (R00801, EC 3.2.1.20, 3.2.1.26). Catalysed by alpha-glucosidase: 111495351; beta-fructofuranosidase: 111499236, 111499237, 111491703, 111498679, 111468937, 111481807, 111498896, 111488605, 111468998, 111481615, 111498902, 111499336.
Raffinose => Melibiose. Raffinose + H2O <=> Melibiose + D-Fructose (R02410, EC 3.2.1.26). Catalysed by beta-fructofuranosidase: 111499236, 111499237, 111491703, 111498679, 111468937, 111481807, 111498896, 111488605, 111468998, 111481615, 111498902, 111499336.
Melibiose => D-Galactose + D-Glucose. Melibiose + H2O <=> D-Galactose + D-Glucose (R01101, EC 3.2.1.22). Catalysed by alpha-galactosidase: 111483287, 111484225, 111466509, 111466515.
Raffinose => Stachyose. alpha-D-Galactosyl-(1->3)-1D-myo-inositol + Raffinose <=> myo-Inositol + Stachyose (R03418, EC 2.4.1.67). Catalysed by stachyose synthetase: 111487980, 111487981, 111487982, 111488278, 111497757.
Stachyose => D-Galactose + Raffinose. Stachyose + H2O <=> Raffinose + D-Galactose (R03634, EC 3.2.1.22). Catalysed by alpha-galactosidase: 111483287, 111484225, 111466509, 111466515.
Stachyose => D-Gal alpha 1->6D-Gal alpha 1->6D-Glucose. Stachyose + H2O <=> D-Gal alpha 1->6D-Gal alpha 1->6D-Glucose + D-Fructose (R03635, EC 3.2.1.26). Catalysed by beta-fructofuranosidase: 111499236, 111499237, 111491703, 111498679, 111468937, 111481807, 111498896, 111488605, 111468998, 111481615, 111498902, 111499336.
D-Gal alpha 1->6D-Gal alpha 1->6D-Glucose => Melibiose + D-Galactose. D-Gal alpha 1->6D-Gal alpha 1->6D-Glucose + H2O <=> D-Galactose + Melibiose (R05549, EC 3.2.1.22). Catalysed by alpha-galactosidase: 111483287, 111484225, 111466509, 111466515.
D-Glucose 1-phosphate <=> UDP-glucose. UTP + D-Glucose 1-phosphate <=> Diphosphate + UDP-glucose (R00289, EC 2.7.7.64, 2.7.7.9). Catalysed by UTP--glucose-1-phosphate uridylyltransferase: 111492766, 111496163, 111482177; UDP-sugar pyrophosphorylase: 111487149.
D-Glucose 1-phosphate <=> alpha-D-Glucose 6-phosphate (R00959, EC 5.4.2.2). Catalysed by phosphoglucomutase: 111468945, 111487591, 111472098, 111490889.
3-beta-D-Galactosyl-sn-glycerol <=> Glycerol + D-Galactose. 3-beta-D-Galactosyl-sn-glycerol + H2O <=> D-Galactose + Glycerol (R01104, EC 3.2.1.22). Catalysed by alpha-galactosidase: 111483287, 111484225, 111466509, 111466515.
Epimelibiose <=> D-Mannose + D-Galactose. Epimelibiose + H2O <=> D-Mannose + D-Galactose (R01329, EC 3.2.1.22). Catalysed by alpha-galactosidase: 111483287, 111484225, 111466509, 111466515.
Melibiitol <=> D-Sorbitol + D-Galactose. Melibiitol + H2O <=> D-Sorbitol + D-Galactose (R02926, EC 3.2.1.22). Catalysed by alpha-galactosidase: 111483287, 111484225, 111466509, 111466515.
